Organism: Pseudomonas eucalypticola. Proteins placed by automatic annotation (unreviewed entries).

Sub-pathway: (R)-pantoate from 3-methyl-2-oxobutanoate
Step 1 of 2: 3-methyl-2-oxobutanoate hydroxymethyltransferase (EC 2.1.2.11). Genes: panB (HWQ56_03920, A0A7D5GYU7)
  (6R)-5,10-methylene-5,6,7,8-tetrahydrofolate + 3-methyl-2-oxobutanoate + H2O = 2-dehydropantoate + (6S)-5,6,7,8-tetrahydrofolate [RHEA:11824]
Step 2 of 2: 2-dehydropantoate 2-reductase (EC 1.1.1.169). Genes: HWQ56_11175 (A0A7D5D7V2), HWQ56_23925 (A0A7D5DC85)
  (R)-pantoate + NADP(+) = 2-dehydropantoate + NADPH + H(+) [RHEA:16233]

Sub-pathway: (R)-pantothenate from (R)-pantoate and beta-alanine
Step 1 of 1: pantoate--beta-alanine ligase (AMP-forming) (EC 6.3.2.1). Genes: panC (HWQ56_03915, A0A7D5HDX6)
  (R)-pantoate + beta-alanine + ATP = (R)-pantothenate + AMP + diphosphate + H(+) [RHEA:10912]

Pathway: (R)-pantothenate biosynthesis (cofactor biosynthesis) in Pseudomonas eucalypticola.
